Organism: Zea mays HP301
Source: MaizeGDB_E2P2_HP301 E2P2 pathway table (computationally predicted pathway/genome database)

Steps:
1. a tetrahydrofolate + n-1 H2O => 5,6,7,8-tetrahydrofolate + n-1 L-glutamate (EC 3.4.19.9)
   enzyme: folate gamma-glutamyl hydrolase, encoded by Zm00027ab358320
   follows step 2
2. a folylpolyglutamate(n) + L-glutamate + ATP => a folylpolyglutamate(n) + phosphate + ADP (EC 6.3.2.17)
   enzyme: tetrahydrofolate synthase, encoded by Zm00027ab018200, Zm00027ab044570, Zm00027ab051540, Zm00027ab080810, Zm00027ab153140, Zm00027ab363870, Zm00027ab409510

Genes (8): Zm00027ab358320, Zm00027ab018200, Zm00027ab044570, Zm00027ab051540, Zm00027ab080810, Zm00027ab153140, Zm00027ab363870, Zm00027ab409510

The pathway described above is: folate polyglutamylation II

Identifier: PWY-2161B-PMN
Pathway class: Folate Biosynthesis
Linked pathways: tetrahydrofolate biosynthesis II

Summary (from the reference record of this pathway):
General background: Folates represent key compounds involved in one-carbon metabolism including the biosynthesis of methionine, purines, thymidylate and panthotenate [PMID 11337394]. In general, tetrahydrofolates have a γ-linked polyglutamyl tail with up to seven residues linked to the first glutamate which are subject to ongoing synthesis and turnover [PMID 11960743]. The polyglutamyl tail has been discussed as critical pre-condition for enzyme activity; whereas in contrast to that most carriers prefer monoglutamates [PMID 11310973] About the pathway: There are two enzymes involved in this pathway, the folylpolyglutamate synthase that catalyzes the conversion of folates to polyglutamates and the γ-glutamyl hydrolase (also referred to as pteroyl-γ-glutamyl hydrolase that catalyzes the opposite reaction. Both folypolylglutamate synthase and γ-glutamyl hydrolase exist in Arabidopsis as small gene families. Three cDNA's encoded for folylpolyglutamate synthetase activity (FPGS) but did not exhibit any dihydrofolate synthetase activity (DHFS). The FPGS in generating the polyglutamylated isoforms prevent the transport of unconjugated tetrahydrofolates and process their cell-compartment-dependent biosynthesis [PMID 11752472]. The γ-glutamyl hydrolase has been shown to exist in Arabidopsis in a small family of genes that are tandemly arranged on chromosome 1. Two out of those three genes encoding for the hydrolase have been recombinant expressed and partially characterized in E. coli. They differ in terms of their cleavage pattern indicating that they may complement each other in hydrolyzing the polyglutamyl tail in vivo [PMID 15961386]. It is also interesting to notice the finding that folate deglutamylation may occur extracellularly in plants although the physiological meaning remains to be determined [PMID 8912628].
